Aminoacyl-tRNA synthetases in Granulicatella adiacens FDAARGOS 1477

Genome GCF_019931005.1 (Bacilli); 23 of 26 orthologous groups present.

- AlaS, Alanyl-tRNA synthetase (COG0013; EC 6.1.1.7): K8O88_RS01155 (WP_039848738.1, 880 aa)
  tRNA(Ala) + L-alanine + ATP = L-alanyl-tRNA(Ala) + AMP + diphosphate
- AsnS, Aspartyl/asparaginyl-tRNA synthetase (COG0017; EC 6.1.1.22): K8O88_RS09095 (WP_156780418.1, 439 aa)
  tRNA(Asn) + L-asparagine + ATP = L-asparaginyl-tRNA(Asn) + AMP + diphosphate + H(+)
- ArgS, Arginyl-tRNA synthetase (COG0018; EC 6.1.1.19): K8O88_RS05075 (WP_005606566.1, 563 aa)
  tRNA(Arg) + L-arginine + ATP = L-arginyl-tRNA(Arg) + AMP + diphosphate
- AspS, Aspartyl-tRNA synthetase (COG0173; EC 6.1.1.12): K8O88_RS00155 (WP_039848770.1, 585 aa)
  tRNA(Asp) + L-aspartate + ATP = L-aspartyl-tRNA(Asp) + AMP + diphosphate
- CysS, Cysteinyl-tRNA synthetase (COG0215; EC 6.1.1.16): K8O88_RS04095 (WP_005607842.1, 469 aa)
  tRNA(Cys) + L-cysteine + ATP = L-cysteinyl-tRNA(Cys) + AMP + diphosphate
- GatA, Asp-tRNAAsn/Glu-tRNAGln amidotransferase A subunit or related amidase (COG0154; EC 6.3.5.7): K8O88_RS03815 (WP_005607726.1, 485 aa), K8O88_RS06045 (WP_005606240.1, 482 aa), K8O88_RS06195 (WP_005606197.1, 338 aa), K8O88_RS07275 (WP_223429370.1, 483 aa)
  L-glutamyl-tRNA(Gln) + L-glutamine + ATP + H2O = L-glutaminyl-tRNA(Gln) + L-glutamate + ADP + phosphate + H(+)
- GatB, Asp-tRNAAsn/Glu-tRNAGln amidotransferase B subunit (COG0064): K8O88_RS03810 (WP_005607724.1, 476 aa)
- GatC, Asp-tRNAAsn/Glu-tRNAGln amidotransferase C subunit (COG0721): K8O88_RS03820 (WP_005607728.1, 102 aa)
- GlyS, Glycyl-tRNA synthetase beta subunit (COG0751; EC 6.1.1.14): K8O88_RS09215 (WP_005605636.1, 689 aa)
  tRNA(Gly) + glycine + ATP = glycyl-tRNA(Gly) + AMP + diphosphate
- GlyQ, Glycyl-tRNA synthetase alpha subunit (COG0752; EC 6.1.1.14): K8O88_RS09210 (WP_005605637.1, 294 aa)
  tRNA(Gly) + glycine + ATP = glycyl-tRNA(Gly) + AMP + diphosphate
- HisS, Histidyl-tRNA synthetase (COG0124; EC 6.1.1.21): K8O88_RS00160 (WP_005605405.1, 438 aa)
  tRNA(His) + L-histidine + ATP = L-histidyl-tRNA(His) + AMP + diphosphate + H(+)
- IleS, Isoleucyl-tRNA synthetase (COG0060; EC 6.1.1.5): K8O88_RS01435 (WP_005605021.1, 929 aa)
  tRNA(Ile) + L-isoleucine + ATP = L-isoleucyl-tRNA(Ile) + AMP + diphosphate
- LeuS, Leucyl-tRNA synthetase (COG0495; EC 6.1.1.4): K8O88_RS09135 (WP_039848800.1, 804 aa)
  tRNA(Leu) + L-leucine + ATP = L-leucyl-tRNA(Leu) + AMP + diphosphate
- LysU, Lysyl-tRNA synthetase (class II) (COG1190; EC 6.1.1.6): K8O88_RS03290 (WP_233420210.1, 480 aa)
  tRNA(Lys) + L-lysine + ATP = L-lysyl-tRNA(Lys) + AMP + diphosphate
- MetG, Methionyl-tRNA synthetase (COG0143; EC 6.1.1.10): K8O88_RS03780 (WP_005607711.1, 670 aa)
  tRNA(Met) + L-methionine + ATP = L-methionyl-tRNA(Met) + AMP + diphosphate
- PheS, Phenylalanyl-tRNA synthetase alpha subunit (COG0016; EC 6.1.1.20): K8O88_RS07540 (WP_005606773.1, 351 aa)
  tRNA(Phe) + L-phenylalanine + ATP = L-phenylalanyl-tRNA(Phe) + AMP + diphosphate + H(+)
- PheT, Phenylalanyl-tRNA synthetase beta subunit (COG0072; EC 6.1.1.20): K8O88_RS07545 (WP_005606772.1, 806 aa)
  tRNA(Phe) + L-phenylalanine + ATP = L-phenylalanyl-tRNA(Phe) + AMP + diphosphate + H(+)
- ProS, Prolyl-tRNA synthetase (COG0442; EC 6.1.1.15): K8O88_RS01690 (WP_005604941.1, 482 aa)
  tRNA(Pro) + L-proline + ATP = L-prolyl-tRNA(Pro) + AMP + diphosphate
- SerS, Seryl-tRNA synthetase (COG0172; EC 6.1.1.11): K8O88_RS05680 (WP_039848985.1, 425 aa)
  (1) tRNA(Ser) + L-serine + ATP = L-seryl-tRNA(Ser) + AMP + diphosphate + H(+). (2) tRNA(Sec) + L-serine + ATP = L-seryl-tRNA(Sec) + AMP + diphosphate + H(+)
- TrpS, Tryptophanyl-tRNA synthetase (COG0180; EC 6.1.1.2): K8O88_RS02220 (WP_005607129.1, 331 aa)
  tRNA(Trp) + L-tryptophan + ATP = L-tryptophyl-tRNA(Trp) + AMP + diphosphate + H(+)
- TyrS, Tyrosyl-tRNA synthetase (COG0162; EC 6.1.1.1): K8O88_RS05080 (WP_005606565.1, 421 aa)
  tRNA(Tyr) + L-tyrosine + ATP = L-tyrosyl-tRNA(Tyr) + AMP + diphosphate + H(+)
- ThrS, Threonyl-tRNA synthetase (COG0441; EC 6.1.1.3): K8O88_RS07360 (WP_005606834.1, 647 aa)
  tRNA(Thr) + L-threonine + ATP = L-threonyl-tRNA(Thr) + AMP + diphosphate + H(+)
- ValS, Valyl-tRNA synthetase (COG0525; EC 6.1.1.9): K8O88_RS06885 (WP_005606981.1, 880 aa)
  tRNA(Val) + L-valine + ATP = L-valyl-tRNA(Val) + AMP + diphosphate
Not found in this genome: GRS1 (COG0423), LysS (COG1384), SepRS (COG2024)
